Glycerol degradation via glycerol kinase pathway in Tetranychus urticae

Class: Polyol metabolism. Proteins placed by automatic annotation (unreviewed entries).

Sub-pathway: sn-glycerol 3-phosphate from glycerol
Step 1 of 1: glycerol kinase (EC 2.7.1.30). Genes: 107368934 (T1KZU7)
  glycerol + ATP = sn-glycerol 3-phosphate + ADP + H(+) [RHEA:21644]
